Organism: Vicingus serpentipes. Proteins placed by automatic annotation (unreviewed entries).

Other members. Genes: fahA (FRY74_12525, A0A5C6RMW3)

Pathway: L-phenylalanine degradation (amino-acid degradation) in Vicingus serpentipes.
